AMP biosynthesis via de novo pathway in Leptolyngbya boryana NIES-2135

Class: Purine metabolism. Proteins placed by automatic annotation (unreviewed entries).

Sub-pathway: AMP from IMP
Step 1 of 2: adenylosuccinate synthase (EC 6.3.4.4). Genes: purA (NIES2135_02330, A0A1Z4J9U2)
  IMP + L-aspartate + GTP = N(6)-(1,2-dicarboxyethyl)-AMP + GDP + phosphate + 2 H(+) [RHEA:15753]
Step 2 of 2: adenylosuccinate lyase (EC 4.3.2.2). Genes: NIES2135_32610 (A0A1Z4JIB8)
  N(6)-(1,2-dicarboxyethyl)-AMP = fumarate + AMP [RHEA:16853]
  (2S)-2-[5-amino-1-(5-phospho-beta-D-ribosyl)imidazole-4-carboxamido]succinate = 5-amino-1-(5-phospho-beta-D-ribosyl)imidazole-4-carboxamide + fumarate [RHEA:23920]
